Organism: Carica papaya
Source: MapMan bin assignment (PLAZA 5.0)

Genes assigned to this bin (3):
- Cpa.g.sc27.62
- Cpa.g.sc353.4
- Cpa.g.c36979

MapMan bin: RNA processing > pre-mRNA splicing > U2-type-intron-specific major spliceosome > U2 small nuclear ribonucleoprotein particle (snRNP) > U2AF pre-RNA splicing auxiliary factor heterodimer > large subunit U2AF2/U2AF65
Identifier: 16.2.1.2.11.2
Parent bin: RNA processing > pre-mRNA splicing > U2-type-intron-specific major spliceosome > U2 small nuclear ribonucleoprotein particle (snRNP) > U2AF pre-RNA splicing auxiliary factor heterodimer
